Siroheme biosynthesis in Zygosaccharomyces rouxii

Class: Porphyrin-containing compound metabolism. Proteins placed by automatic annotation (unreviewed entries).

Other members. Genes: ZYRO0C05038g (C5DT33)
